# cGMP-PKG signaling pathway - Delphinus delphis (saddleback dolphin)
KEGG pathway ddp04022
Organism: Delphinus delphis (saddleback dolphin) (Eukaryotes > Animals > Mammals > Artiodactyla)
Genes are placed on KEGG's reference pathway by orthology. The organism may not use every step.
Class: Environmental Information Processing > Signal transduction

Cyclic GMP (cGMP) is the intracellular second messenger that mediates the action of nitric oxide (NO) and natriuretic peptides (NPs), regulating a broad array of physiologic processes. The elevated intracellular cGMP level exerts its physiological action through two forms of cGMP-dependent protein kinase (PKG), cGMP-regulated phosphodiesterases (PDE2, PDE3) and cGMP-gated cation channels, among which PKGs might be the primary mediator. PKG1 isoform-specific activation of established substrates leads to reduction of cytosolic calcium concentration and/or decrease in the sensitivity of myofilaments to Ca2+ (Ca2+-desensitization), resulting in smooth muscle relaxation. In cardiac myocyte, PKG directly phosphorylates a member of the transient potential receptor canonical channel family, TRPC6, suppressing this nonselective ion channel's Ca2+ conductance, G-alpha-q agonist-induced NFAT activation, and myocyte hypertrophic responses. PKG also opens mitochondrial ATP-sensitive K+ (mitoKATP) channels and subsequent release of ROS triggers cardioprotection.

Interactions and regulation (reference wiring, genes placed by orthology):
* AGTR1 group (AGTR1, EDNRA, ADRA1A, ADRA1B, ADRA1D, ADRA2A, ADRA2B, ADRA2C) activates GNAQ/GNA11 and GNA12/GNA13.
* AGTR1 group indirectly activates TRPC6.
* GNAQ/GNA11 activates PLCB2 group (PLCB2, PLCB3, PLCB1, PLCB4).
* PLCB2 group activates D-myo-Inositol 1,4,5-trisphosphate.
* D-myo-Inositol 1,4,5-trisphosphate activates ITPR1/ITPR2.
* GNA12/GNA13 indirectly activates RHOA.
* RHOA activates ROCK1/ROCK2.
* ROCK1/ROCK2 inhibits PPP1CA group (PPP1CA, PPP1CB, PPP1CC, PPP1R12A) by phosphorylation.
* PPP1CA group inhibits MYL9 by phosphorylation.
* PPP3CA group (PPP3CA, PPP3CC, PPP3CB, PPP3R2, PPP3R1) activates NFATC1 group (NFATC1, NFATC2, NFATC3, NFATC4) by dephosphorylation.
* NFATC1 group binds MEF2A/MEF2B/MEF2C and GATA4.
* NFATC1 group induces expression of 132420412 [MYH6_7], NPPB and TRPC6.
* Calcium cation activates CALM3 group (CALM3, CALM1, CALML6, CALM2, 132418959 [CALM], 132419870 [CALM], 132431738 [CALM], 132440234 [CALM]).
* CALM3 group activates MYLK3 group (MYLK3, MYLK, MYLK4, MYLK2).
* MYLK3 group activates MYL9 by phosphorylation.
* NPPA activates NPR1.
* NPR1 activates 3',5'-Cyclic GMP.
* 3',5'-Cyclic GMP activates PRKG2/132439843 [PRKG1], CNGA1/CNGB1 and PDE2A.
* 3',5'-Cyclic GMP inhibits PDE3A/PDE3B.
* PRKG2/132439843 [PRKG1] activates SLC8A2/SLC8A3/SLC8A1, ATP1A3 group (ATP1A3, ATP1A1, ATP1B2, ATP1B4, ATP1B3, ATP1B1, FXYD2, 132438364 [ATP1A], 132438374 [ATP1A]) and ATP2B4 group (ATP2B4, ATP2B3, ATP2B2, ATP2B1).
* PRKG2/132439843 [PRKG1] indirectly activates PRKCE.
* PRKG2/132439843 [PRKG1] activates KCNMA1 group (KCNMA1, KCNMB1, KCNMB4, 132424195 [KCNMB2]), RGS2, GTF2I, IRAG1, PLN, CREB1 group (CREB1, ATF2, ATF4, CREB3L3, CREB3, CREB3L1, CREB3L2, CREB3L4, CREB5, ATF6B), BAD, VASP, RAF1 and PPP1CA group by phosphorylation.
* PRKG2/132439843 [PRKG1] inhibits TRPC6, CACNA1C group (CACNA1C, CACNA1D, CACNA1F, CACNA1S) and PLCB2 group by phosphorylation.
* RGS2 indirectly inhibits GNAQ/GNA11.
* KCNMA1 group inhibits CACNA1C group.
* IRAG1 inhibits ITPR1/ITPR2.
* PLN binds ATP2A3/ATP2A2/ATP2A1.
* PRKCE activates KCNJ8.
* RAF1 activates MAP2K1/MAP2K2 by phosphorylation.
* MAP2K1/MAP2K2 activates MAPK1/MAPK3 by phosphorylation.
* NPPB activates NPR1.
* NPPC activates NPR2.
* NPR2 activates 3',5'-Cyclic GMP.
* ADCY1 group (ADCY1, ADCY2, ADCY3, ADCY4, ADCY5, ADCY6, ADCY7, ADCY8, ADCY9) activates 3',5'-Cyclic AMP.
* Hydrogen peroxide indirectly activates PRKCE.
* PRKCE inhibits VDAC1 group (VDAC1, VDAC2, VDAC3, SLC25A4, SLC25A5, SLC25A6, SLC25A31, PPIF, 132434001 [VDAC3], 132439381 [SLC25A4S]).
* INS activates INSR.
* INSR activates IRS1 group (IRS1, IRS2, IRS4, 132438881 [IRS3]).
* IRS1 group activates PIK3CG/PIK3R6/PIK3R5.
* PIK3CG/PIK3R6/PIK3R5 activates AKT3/AKT2/AKT1.
* AKT3/AKT2/AKT1 activates NOS3 by phosphorylation.
* NOS3 activates Nitric oxide.
* Nitric oxide activates GUCY1A1 group (GUCY1A1, GUCY1A2, GUCY1B1, 132413929 [GUCY1B]).
* GUCY1A1 group activates 3',5'-Cyclic GMP.
* Adenosine activates ADORA1/ADORA3.
* ADORA1/ADORA3 activates GNAI1/GNAI2/GNAI3.
* GNAI1/GNAI2/GNAI3 activates PIK3CG/PIK3R6/PIK3R5.
* BDKRB2 activates GNAI1/GNAI2/GNAI3.
* OPRD1 activates GNAI1/GNAI2/GNAI3.
* ADRB1/ADRB2/ADRB3 activates GNAI1/GNAI2/GNAI3.
* GNAI1/GNAI2/GNAI3 activates NOS3.

Genes:
* MYLK3 (132415897): (RefSeq) myosin light chain kinase 3 isoform X1 [K00907; EC 2.7.11.18]
* MYLK (132424751): (RefSeq) myosin light chain kinase, smooth muscle isoform X1 [K00907; EC 2.7.11.18]
* MYLK4 (132432880): (RefSeq) myosin light chain kinase family member 4 [K00907; EC 2.7.11.18]
* MYLK2 (132438564): (RefSeq) myosin light chain kinase 2, skeletal/cardiac muscle [K00907; EC 2.7.11.18]
* FXYD2 (132428955): sodium/potassium-transporting ATPase subunit gamma (FXYD domain-containing ion transport regulator 2) [K01538]
* ATP1A3 (132417068): (RefSeq) sodium/potassium-transporting ATPase subunit alpha-3 isoform X1 [K01539; EC 7.2.2.13]
* ATP1A1 (132435705): (RefSeq) sodium/potassium-transporting ATPase subunit alpha-1 [K01539; EC 7.2.2.13]
* 132438364: sodium/potassium-transporting ATPase subunit alpha-2 isoform X1 [K01539; EC 7.2.2.13]
* 132438374: LOW QUALITY PROTEIN: sodium/potassium-transporting ATPase subunit alpha-4-like [K01539; EC 7.2.2.13]
* ATP1B2 (132415077): sodium/potassium-transporting ATPase subunit beta [K01540]
* ATP1B4 (132418559): sodium/potassium-transporting ATPase subunit beta [K01540]
* ATP1B3 (132425033): sodium/potassium-transporting ATPase subunit beta [K01540]
* ATP1B1 (132439375): sodium/potassium-transporting ATPase subunit beta [K01540]
* BAD (132430030): Bcl-2-antagonist of cell death [K02158]
* CALM3 (132416799): (RefSeq) calmodulin-3 [K02183]
* 132418959: calmodulin-like [K02183]
* 132419870: calmodulin-like [K02183]
* CALM1 (132420053): (RefSeq) calmodulin-1 [K02183]
* 132431738: calmodulin-1-like [K02183]
* CALML6 (132434171): (RefSeq) calmodulin-like protein 6 [K02183]
* CALM2 (132434924): (RefSeq) calmodulin-2 [K02183]
* 132440234: calmodulin-1-like [K02183]
* GTF2I (132438220): (RefSeq) general transcription factor II-I isoform X1 [K03121]
* BDKRB2 (132420010): bradykinin receptor B2 [K03916]
* ADRA1A (132426793): adrenergic receptor alpha-1A [K04135]
* ADRA1B (132423096): adrenergic receptor alpha-1B [K04136]
* ADRA1D (132437770): adrenergic receptor alpha-1D [K04137]
* ADRA2A (132439293): adrenergic receptor alpha-2A [K04138]
* ADRA2B (132435582): adrenergic receptor alpha-2B [K04139]
* ADRA2C (132425627): adrenergic receptor alpha-2C [K04140]
* ADRB1 (132439286): adrenergic receptor beta-1 [K04141]
* ADRB2 (132422014): adrenergic receptor beta-2 [K04142]
* ADRB3 (132417515): adrenergic receptor beta-3 [K04143]
* AGTR1 (132425054): angiotensin II receptor type 1 [K04166]
* EDNRA (132425805): endothelin receptor type A [K04197]
* OPRD1 (132419230): delta-type opioid receptor [K04213]
* ADORA1 (132424618): adenosine receptor A1 [K04265]
* ADORA3 (132421974): adenosine receptor A3 [K04268]
* GNA12 (132438375): guanine nucleotide-binding protein subunit alpha-12 [K04346]
* PPP3CA (132425767): (RefSeq) protein phosphatase 3 catalytic subunit alpha isoform X1 [K04348; EC 3.1.3.16]
* PPP3CC (132427543): (RefSeq) serine/threonine-protein phosphatase 2B catalytic subunit gamma isoform isoform X1 [K04348; EC 3.1.3.16]
* PPP3CB (132439924): (RefSeq) serine/threonine-protein phosphatase 2B catalytic subunit beta isoform isoform X1 [K04348; EC 3.1.3.16]
* RAF1 (132432526): (RefSeq) RAF proto-oncogene serine/threonine-protein kinase [K04366; EC 2.7.11.1]
* MAP2K1 (132420885): (RefSeq) dual specificity mitogen-activated protein kinase kinase 1 [K04368; EC 2.7.12.2]
* MAP2K2 (132422634): (RefSeq) dual specificity mitogen-activated protein kinase kinase 2 [K04369; EC 2.7.12.2]
* MAPK1 (132436061): (RefSeq) mitogen-activated protein kinase 1 isoform X1 [K04371; EC 2.7.11.24]
* MAPK3 (132438124): (RefSeq) mitogen-activated protein kinase 3 [K04371; EC 2.7.11.24]
* ATF4 (132434094): cyclic AMP-dependent transcription factor ATF-4 [K04374]
* NFATC1 (132436360): nuclear factor of activated T-cells, cytoplasmic 1 [K04446]
* ATF2 (132428542): cyclic AMP-dependent transcription factor ATF-2 [K04450]
* MEF2C (132423433): MADS-box transcription enhancer factor 2C [K04454]
* AKT3 (132414392): (RefSeq) RAC-gamma serine/threonine-protein kinase isoform X1 [K04456; EC 2.7.11.1]
* AKT2 (132416502): (RefSeq) RAC-beta serine/threonine-protein kinase [K04456; EC 2.7.11.1]
* AKT1 (132419946): (RefSeq) RAC-alpha serine/threonine-protein kinase isoform X1 [K04456; EC 2.7.11.1]
* RHOA (132432289): Ras homolog gene family, member A [K04513]
* ROCK1 (132436174): (RefSeq) rho-associated protein kinase 1 isoform X1 [K04514; EC 2.7.11.39]
* INS (132430174): insulin [K04526]
* INSR (132422701): (RefSeq) insulin receptor isoform X1 [K04527; EC 2.7.10.1]
* GNAI1 (132430954): guanine nucleotide-binding protein G(i) subunit alpha [K04630]
* GNAI2 (132432317): guanine nucleotide-binding protein G(i) subunit alpha [K04630]
* GNAI3 (132434964): guanine nucleotide-binding protein G(i) subunit alpha [K04630]
* GNAQ (132427279): guanine nucleotide-binding protein G(q) subunit alpha [K04634]
* GNA11 (132422614): guanine nucleotide-binding protein subunit alpha-11 [K04635]
* GNA13 (132414519): guanine nucleotide-binding protein subunit alpha-13 [K04639]
* CACNA1C (132433397): voltage-dependent calcium channel L type alpha-1C [K04850]
* CACNA1D (132432384): voltage-dependent calcium channel L type alpha-1D [K04851]
* CACNA1F (132418063): voltage-dependent calcium channel L type alpha-1F [K04853]
* CACNA1S (132425031): voltage-dependent calcium channel L type alpha-1S [K04857]
* KCNMA1 (132439907): potassium large conductance calcium-activated channel subfamily M alpha member 1 [K04936]
* KCNMB1 (132421953): potassium large conductance calcium-activated channel subfamily M beta member 1 [K04937]
* 132424195: potassium large conductance calcium-activated channel subfamily M beta member 2 [K04938]
* KCNMB4 (132433244): potassium large conductance calcium-activated channel subfamily M beta member 4 [K04941]
* CNGA1 (132425462): cyclic nucleotide gated channel alpha 1 [K04948]
* CNGB1 (132417115): cyclic nucleotide gated channel beta 1 [K04952]
* ITPR1 (132432469): inositol 1,4,5-triphosphate receptor type 1 [K04958]
* ITPR2 (132433561): inositol 1,4,5-triphosphate receptor type 2 [K04959]
* TRPC6 (132429010): transient receptor potential cation channel subfamily C member 6 [K04969]
* KCNJ8 (132434462): potassium inwardly-rectifying channel subfamily J member 8 [K05001]
* SLC8A2 (132416779): solute carrier family 8 (sodium/calcium exchanger) [K05849]
* SLC8A3 (132420162): solute carrier family 8 (sodium/calcium exchanger) [K05849]
* SLC8A1 (132434958): solute carrier family 8 (sodium/calcium exchanger) [K05849]
* ATP2B4 (132414076): (RefSeq) plasma membrane calcium-transporting ATPase 4 [K05850; EC 7.2.2.10]
* ATP2B3 (132418599): (RefSeq) plasma membrane calcium-transporting ATPase 3 isoform X1 [K05850; EC 7.2.2.10]
* ATP2B2 (132432513): (RefSeq) plasma membrane calcium-transporting ATPase 2 isoform X1 [K05850; EC 7.2.2.10]
* ATP2B1 (132433939): (RefSeq) plasma membrane calcium-transporting ATPase 1 isoform X1 [K05850; EC 7.2.2.10]
* PLN (132436957): phospholamban [K05852]
* ATP2A3 (132415208): (RefSeq) sarcoplasmic/endoplasmic reticulum calcium ATPase 3 [K05853; EC 7.2.2.10]
* ATP2A2 (132435870): (RefSeq) sarcoplasmic/endoplasmic reticulum calcium ATPase 2 isoform X1 [K05853; EC 7.2.2.10]
* ATP2A1 (132438105): (RefSeq) sarcoplasmic/endoplasmic reticulum calcium ATPase 1 [K05853; EC 7.2.2.10]
* PLCB2 (132420504): (RefSeq) 1-phosphatidylinositol 4,5-bisphosphate phosphodiesterase beta-2 isoform X2 [K05858; EC 3.1.4.11]
* PLCB3 (132430028): (RefSeq) 1-phosphatidylinositol 4,5-bisphosphate phosphodiesterase beta-3 isoform X1 [K05858; EC 3.1.4.11]
* PLCB1 (132437790): (RefSeq) 1-phosphatidylinositol 4,5-bisphosphate phosphodiesterase beta-1 isoform X1 [K05858; EC 3.1.4.11]
* PLCB4 (132437791): (RefSeq) 1-phosphatidylinositol 4,5-bisphosphate phosphodiesterase beta-4 [K05858; EC 3.1.4.11]
* VDAC1 (132423286): voltage-dependent anion channel protein 1 [K05862]
* SLC25A4 (132417714): solute carrier family 25 (mitochondrial adenine nucleotide translocator), member 4/5/6/31 [K05863]
* SLC25A5 (132417990): solute carrier family 25 (mitochondrial adenine nucleotide translocator), member 4/5/6/31 [K05863]
* SLC25A6 (132418624): solute carrier family 25 (mitochondrial adenine nucleotide translocator), member 4/5/6/31 [K05863]
* SLC25A31 (132425602): solute carrier family 25 (mitochondrial adenine nucleotide translocator), member 4/5/6/31 [K05863]
* 132439381: solute carrier family 25 (mitochondrial adenine nucleotide translocator), member 4/5/6/31 [K05863]
* CREB1 (132428407): cyclic AMP-responsive element-binding protein 1 [K05870]
* PPP3R2 (132426827): serine/threonine-protein phosphatase 2B regulatory subunit [K06268]
* PPP3R1 (132434843): serine/threonine-protein phosphatase 2B regulatory subunit [K06268]
* PPP1CA (132430125): (RefSeq) serine/threonine-protein phosphatase PP1-alpha catalytic subunit [K06269; EC 3.1.3.16]
* PPP1CB (132435018): (RefSeq) serine/threonine-protein phosphatase PP1-beta catalytic subunit [K06269; EC 3.1.3.16]
* PPP1CC (132435879): (RefSeq) serine/threonine-protein phosphatase PP1-gamma catalytic subunit isoform X1 [K06269; EC 3.1.3.16]
* PPP1R12A (132433917): protein phosphatase 1 regulatory subunit 12A [K06270]
* VASP (132416561): vasodilator-stimulated phosphoprotein [K06274]
* IRS2 (132413700): insulin receptor substrate 2 [K07187]
* 132439843: cGMP-dependent protein kinase 1 [K07376; EC 2.7.11.12]
* ADCY1 (132430871): (RefSeq) adenylate cyclase type 1 [K08041; EC 4.6.1.1]
* ADCY2 (132423685): (RefSeq) adenylate cyclase type 2 [K08042; EC 4.6.1.1]
* ADCY3 (132435075): (RefSeq) adenylate cyclase type 3 [K08043; EC 4.6.1.1]
* ADCY4 (132420380): (RefSeq) adenylate cyclase type 4 [K08044; EC 4.6.1.1]
* ADCY5 (132424748): (RefSeq) adenylate cyclase type 5 [K08045; EC 4.6.1.1]
* ADCY6 (132433638): (RefSeq) adenylate cyclase type 6 [K08046; EC 4.6.1.1]
* ADCY7 (132417260): (RefSeq) adenylate cyclase type 7 [K08047; EC 4.6.1.1]
* ADCY8 (132440384): (RefSeq) adenylate cyclase type 8 [K08048; EC 4.6.1.1]
* ADCY9 (132437968): (RefSeq) adenylate cyclase type 9 [K08049; EC 4.6.1.1]
* CREB5 (132431099): cyclic AMP-responsive element-binding protein 5 [K09047]
* CREB3L3 (132422637): cyclic AMP-responsive element-binding protein 3 [K09048]
* CREB3 (132427258): cyclic AMP-responsive element-binding protein 3 [K09048]
* CREB3L1 (132429190): cyclic AMP-responsive element-binding protein 3 [K09048]
* CREB3L2 (132431229): cyclic AMP-responsive element-binding protein 3 [K09048]
* CREB3L4 (132437113): cyclic AMP-responsive element-binding protein 3 [K09048]
* ATF6B (132432597): cyclic AMP-dependent transcription factor ATF-6 beta [K09049]
* GATA4 (132427596): GATA-binding protein 4 [K09183]
* MEF2A (132420763): MADS-box transcription enhancer factor 2A [K09260]
* MEF2B (132422886): MADS-box transcription enhancer factor 2B [K09261]
* PPIF (132439901): (RefSeq) peptidyl-prolyl cis-trans isomerase F, mitochondrial [K09565; EC 5.2.1.8]
* GUCY1A1 (132425689): (RefSeq) guanylate cyclase soluble subunit alpha-1 isoform X1 [K12318; EC 4.6.1.2]
* GUCY1A2 (132429561): (RefSeq) guanylate cyclase soluble subunit alpha-2 isoform X1 [K12318; EC 4.6.1.2]
* 132413929: LOW QUALITY PROTEIN: guanylate cyclase soluble subunit beta-2-like [K12319; EC 4.6.1.2]
* GUCY1B1 (132425690): (RefSeq) guanylate cyclase soluble subunit beta-1 isoform X1 [K12319; EC 4.6.1.2]
* NPR1 (132437044): (RefSeq) atrial natriuretic peptide receptor 1 [K12323; EC 4.6.1.2]
* NPR2 (132427253): (RefSeq) atrial natriuretic peptide receptor 2 [K12324; EC 4.6.1.2]
* NPPA (132438096): natriuretic peptide A [K12334]
* NPPB (132438157): natriuretic peptide B [K12335]
* NPPC (132427951): natriuretic peptide C [K12336]
* IRAG1 (132429774): inositol 1,4,5-triphosphate receptor-associated 1 [K12337]
* MYL9 (132437582): myosin regulatory light chain 9 [K12755]
* NOS3 (132431299): (RefSeq) nitric oxide synthase 3 [K13242; EC 1.14.13.39]
* PDE3B (132429797): (RefSeq) cGMP-inhibited 3',5'-cyclic phosphodiesterase 3B [K13296; EC 3.1.4.17]
* PDE5A (132426138): (RefSeq) cGMP-specific 3',5'-cyclic phosphodiesterase isoform X1 [K13762; EC 3.1.4.35]
* VDAC2 (132439909): voltage-dependent anion channel protein 2 [K15040]
* VDAC3 (132417704): voltage-dependent anion channel protein 3 [K15041]
* 132434001: voltage-dependent anion channel protein 3 [K15041]
* IRS1 (132428330): insulin receptor substrate 1 [K16172]
* NFATC2 (132438451): nuclear factor of activated T-cells, cytoplasmic 2 [K17332]
* NFATC3 (132415803): nuclear factor of activated T-cells, cytoplasmic 3 [K17333]
* NFATC4 (132420379): nuclear factor of activated T-cells, cytoplasmic 4 [K17334]
* ROCK2 (132435116): (RefSeq) rho-associated protein kinase 2 [K17388; EC 2.7.11.39]
* 132438881: insulin receptor substrate 3 [K17445]
* IRS4 (132418881): insulin receptor substrate 4 [K17446]
* 132420412: myosin-7 [K17751]
* PRKCE (132434932): (RefSeq) protein kinase C epsilon type [K18050; EC 2.7.11.13]
* RGS2 (132415197): regulator of G-protein signaling 2 [K18154]
* PDE2A (132429703): (RefSeq) cGMP-dependent 3',5'-cyclic phosphodiesterase isoform X1 [K18283; EC 3.1.4.17]
* PDE3A (132433532): (RefSeq) cGMP-inhibited 3',5'-cyclic phosphodiesterase 3A isoform X1 [K19021; EC 3.1.4.17]
* PRKG2 (132425373): (RefSeq) cGMP-dependent protein kinase 2 [K19477; EC 2.7.11.12]
* PIK3CG (132430603): (RefSeq) phosphatidylinositol 4,5-bisphosphate 3-kinase catalytic subunit gamma isoform isoform X1 [K21289; EC 2.7.1.153]
* PIK3R6 (132414053): phosphoinositide-3-kinase regulatory subunit 5/6 [K21290]
* PIK3R5 (132415064): phosphoinositide-3-kinase regulatory subunit 5/6 [K21290]
